Pathway: Benzoate degradation - Corynebacterium jeikeium
KEGG pathway cjk00362
Organism: Corynebacterium jeikeium (Prokaryotes > Bacteria > Actinomycetota > Corynebacterium)
The steps and any description are KEGG's general ones. This genome's genes are matched to them by orthology.
Class: Metabolism > Xenobiotics biodegradation and metabolism

Reactions:
  3-Hydroxypimeloyl-CoA => 3-Oxopimeloyl-CoA. 3-Hydroxypimeloyl-CoA + NAD+ <=> 3-Oxopimeloyl-CoA + NADH + H+ (R05305, EC 1.1.1.35). Catalysed by 3-hydroxyacyl-CoA dehydrogenase / enoyl-CoA hydratase / 3-hydroxybutyryl-CoA epimerase: fadB1 (jk0159).
  Glutaryl-CoA => Crotonoyl-CoA. Glutaryl-CoA + Electron-transferring flavoprotein <=> Crotonoyl-CoA + Reduced electron-transferring flavoprotein + CO2 (R02488, EC 1.3.8.6). Catalysed by glutaryl-CoA dehydrogenase: fadE1 (jk0194).
  Crotonoyl-CoA => (S)-3-Hydroxybutanoyl-CoA. (S)-3-Hydroxybutanoyl-CoA <=> Crotonoyl-CoA + H2O (R03026, EC 4.2.1.17). Catalysed by enoyl-CoA hydratase: echA1 (jk0395); 3-hydroxyacyl-CoA dehydrogenase / enoyl-CoA hydratase / 3-hydroxybutyryl-CoA epimerase: fadB1.
  (S)-3-Hydroxybutanoyl-CoA => Acetoacetyl-CoA. (S)-3-Hydroxybutanoyl-CoA + NADP+ <=> Acetoacetyl-CoA + NADPH + H+ (R01976, EC 1.1.1.157). Catalysed by 3-hydroxybutyryl-CoA dehydrogenase: fadB2 (jk0588).
  Acetoacetyl-CoA => Acetyl-CoA. 2 Acetyl-CoA <=> CoA + Acetoacetyl-CoA (R00238, EC 2.3.1.9). Catalysed by acetyl-CoA C-acetyltransferase: fadA3 (jk1543), fadA1 (jk0160), fadA2 (jk0823).
